1-deoxy-D-xylulose 5-phosphate biosynthesis in Sodaliphilus pleomorphus

Class: Metabolic intermediate biosynthesis. Proteins placed by automatic annotation (unreviewed entries).

Sub-pathway: 1-deoxy-D-xylulose 5-phosphate from D-glyceraldehyde 3-phosphate and pyruvate
Step 1 of 1: 1-deoxy-D-xylulose-5-phosphate synthase (EC 2.2.1.7). Genes: dxs (FYJ29_06390, A0A6L5XCN5)
  D-glyceraldehyde 3-phosphate + pyruvate + H(+) = 1-deoxy-D-xylulose 5-phosphate + CO2 [RHEA:12605]
